AGORA2 Eubacterium sp 3 1 31: Ubiquinone and other terpenoid-quinone biosynthesis
Organism: Eubacterium sp 3 1 31
13 reactions.

1. Chorismate pyruvate lyase, EC 4.1.3.40
   chorismate => 4-hydroxybenzoate + Pyruvate  (cytosol)

2. Hydroxybenzoate octaprenyltransferase, EC 2.5.1.39
   4-hydroxybenzoate + all-trans-Octaprenyl diphosphate => 3-Octaprenyl-4-hydroxybenzoate + Diphosphate  (cytosol)

3. Octaprenyl-hydroxybenzoate decarboxylase, EC 4.1.1.-
   3-Octaprenyl-4-hydroxybenzoate + H+ => 2-Octaprenylphenol + CO2  (cytosol)

4. 2-Octaprenylphenol hydroxylase (anaerobic)
   2-Octaprenylphenol + 2 ATP + 3 H2O + NAD+ => 2-Octaprenyl-6-hydroxyphenol + 2 ADP + 3 H+ + NADH + 2 phosphate  (cytosol)

5. 2-octaprenyl-6-hydroxyphenol methylase, EC 2.1.1.222, 2.1.1.64
   2-Octaprenyl-6-hydroxyphenol + S-Adenosyl-L-methionine => 2-Octaprenyl-6-methoxyphenol + S-Adenosyl-L-homocysteine + H+  (cytosol)

6. 2-octaprenyl-6-methoxyphenol hydroxylase (anaerobic), EC 1.14.13.-
   2-Octaprenyl-6-methoxyphenol + 2 ATP + 3 H2O + NAD+ => 2-Octaprenyl-6-methoxy-1,4-benzoquinol + 2 ADP + 3 H+ + NADH + 2 phosphate  (cytosol)

7. 2-Octaprenyl-6-methoxy-benzoquinol methylase, EC 2.1.1.201
   2-Octaprenyl-6-methoxy-1,4-benzoquinol + S-Adenosyl-L-methionine => 2-Octaprenyl-3-methyl-6-methoxy- 1,4-benzoquinol + S-Adenosyl-L-homocysteine + H+  (cytosol)

8. 2-Octaprenyl-3-methyl-6-methoxy-1,4-benzoquinol hydroxylase (anaerobic), EC 1.14.13.-
   2-Octaprenyl-3-methyl-6-methoxy- 1,4-benzoquinol + 2 ATP + 3 H2O + NAD+ => 2-Octaprenyl-3-methyl-5-hydroxy-6-methoxy-1,4-benzoquinol + 2 ADP + 3 H+ + NADH + 2 phosphate  (cytosol)

9. 3-Dimethylubiquinonol 3-methyltransferase, EC 2.1.1.64
   2-Octaprenyl-3-methyl-5-hydroxy-6-methoxy-1,4-benzoquinol + S-Adenosyl-L-methionine => S-Adenosyl-L-homocysteine + H+ + Ubiquinol-8  (cytosol)

10. S-adenosylmethione:2-demthylmenaquinone methyltransferase (menaquinone 7), reversed, EC 2.1.1.163
   S-Adenosyl-L-homocysteine + H+ + Menaquinone 7 => 2-Demethylmenaquinone 7 + S-Adenosyl-L-methionine  (cytosol)

11. 1,4-dihydroxy-2-naphthoate polyprenyltransferase, EC 2.5.1.74
   2-Demethylmenaquinone 7 + CO2 + NADH + Diphosphate => 1,4-Dihydroxy-2-naphthoate + all-trans-Heptaprenyl diphosphate + NAD+  (cytosol)

12. 1,4-dihydroxy-2-naphthoate octaprenyltransferase, EC 2.5.1.74
   1,4-Dihydroxy-2-naphthoate + H+ + all-trans-Octaprenyl diphosphate => 2-Demethylmenaquinol 8 + CO2 + Diphosphate  (cytosol)

13. S-adenosylmethione:2-demthylmenaquinone methyltransferase (menaquinone 8)
   2-Demethylmenaquinone 8 + S-Adenosyl-L-methionine => S-Adenosyl-L-homocysteine + H+ + Menaquinone 8  (cytosol)